Flp/Tad pili in Agromyces aureus AR33

Genome GCF_001660485.1 (Actinomycetota); 2 of 12 orthologous groups present.

- CpaF, Flp/Tad pilus assembly ATPase CpaF/TadA (COG4962): ATC03_RS07780 (WP_084003709.1, 434 aa), ATC03_RS14990 (WP_152030978.1, 385 aa)
- TadB, Flp/Tad pilus assembly platform protein TadB (COG4965): ATC03_RS07785 (WP_067875223.1, 288 aa), ATC03_RS07790 (WP_067875226.1, 315 aa)
Not found in this genome: CpaA (COG4960), CpaB (COG3745), CpaC (COG4964), CpaE (COG4963), Flp (COG3847), RcpB (COG6008), TadC (COG2064), TadD (COG5010), TadE (COG4961), TadF (COG6007)
